Pavir.9NG069600 targets
Panicum virgatum, PlantRegMap

Method: promoter motif matches that lie in conserved elements or pass the FunTFBS conservation filter

Targets with a functional binding site (FunTFBS) (28):
Pavir.3KG448400, Pavir.J213600, Pavir.2NG312200, Pavir.5NG573700, Pavir.5NG035800, Pavir.5KG497700, Pavir.9KG322400, Pavir.6NG234100, Pavir.1KG541000, Pavir.5KG206300, Pavir.8NG250400, Pavir.1KG540900, Pavir.3KG093900, Pavir.7NG443400, Pavir.3KG212800, Pavir.2KG430300, Pavir.9KG622700, Pavir.6NG033300, Pavir.2NG398300, Pavir.3NG019600, Pavir.1KG258100, Pavir.2KG017200, Pavir.1NG332500, Pavir.1NG255800, Pavir.J345400,
Pavir.7NG260900, Pavir.8NG165600, Pavir.5NG573800

Targets with a motif in a conserved element (276):
Pavir.5NG422600, Pavir.1KG231100, Pavir.9KG635800, Pavir.9NG731200, Pavir.9NG083100, Pavir.3KG141400, Pavir.9KG348900, Pavir.1NG476700, Pavir.1KG023800, Pavir.3NG307600, Pavir.J207600, Pavir.4KG388900, Pavir.7KG304200, Pavir.5KG052700, Pavir.9KG595500, Pavir.5KG063700, Pavir.2KG570500, Pavir.9KG635900, Pavir.3KG340100, Pavir.5KG033400, Pavir.1NG554400, Pavir.3KG482100, Pavir.4KG360000, Pavir.1NG355300, Pavir.8NG154500,
Pavir.4NG280100, Pavir.9NG420500, Pavir.6NG286100, Pavir.9KG431400, Pavir.5NG108700, Pavir.9KG512800, Pavir.1KG217500, Pavir.9NG784600, Pavir.9NG144100, Pavir.9KG633600, Pavir.9NG717800, Pavir.5KG055400, Pavir.5NG050100, Pavir.8NG181800, Pavir.3KG338200, Pavir.J268500, Pavir.7NG436000, Pavir.1NG040500, Pavir.2KG491100, Pavir.1NG368800, Pavir.7KG249700, Pavir.5KG202500, Pavir.9NG804100, Pavir.9NG565300, Pavir.6NG319300,
Pavir.6NG229900, Pavir.9NG656600, Pavir.4NG247400, Pavir.7NG322200, Pavir.9NG807100, Pavir.5KG104500, Pavir.6KG259700, Pavir.5KG113900, Pavir.3KG290800, Pavir.7NG019700, Pavir.5KG584100, Pavir.5KG600400, Pavir.3KG527200, Pavir.1KG192100, Pavir.2KG463400, Pavir.7KG230300, Pavir.7NG292000, Pavir.5KG149700, Pavir.9KG426800, Pavir.3KG138100, Pavir.6KG136600, Pavir.5KG168000, Pavir.9NG628700, Pavir.2KG539800, Pavir.2KG279900,
Pavir.1KG435000, Pavir.2NG441500, Pavir.4KG044300, Pavir.5KG041900, Pavir.9NG044100, Pavir.9KG556700, Pavir.5KG470100, Pavir.4KG025500, Pavir.9NG578900, Pavir.6NG242100, Pavir.7KG276800, Pavir.3KG564600, Pavir.5KG449200, Pavir.8NG058500, Pavir.9NG054900, Pavir.1NG357100, Pavir.1NG260400, Pavir.9KG586000, Pavir.3KG205000, Pavir.9NG549300, Pavir.4KG094200, Pavir.2NG535700, Pavir.7NG033900, Pavir.5NG186800, Pavir.9NG782400,
Pavir.9NG144000, Pavir.4KG320100, Pavir.5KG224900, Pavir.9NG789900, Pavir.8NG217600, Pavir.J042800, Pavir.4KG330300, Pavir.4KG273300, Pavir.1NG554500, Pavir.1NG054800, Pavir.3KG435700, Pavir.9NG332000, Pavir.6KG325500, Pavir.2KG575100, Pavir.9KG151900, Pavir.1NG133300, Pavir.9NG742000, Pavir.9KG033800, Pavir.9KG349400, Pavir.9NG298500, Pavir.J070700, Pavir.1NG281200, Pavir.9KG506000, Pavir.5NG003600, Pavir.7NG258800,
Pavir.5NG122300, Pavir.J585000, Pavir.4KG044800, Pavir.5KG363400, Pavir.8KG094500, Pavir.4KG394200, Pavir.5NG289000, Pavir.5KG460100, Pavir.4NG248000, Pavir.7KG279200, Pavir.4NG250200, Pavir.1KG227400, Pavir.8KG263000, Pavir.9NG254400, Pavir.2NG089800, Pavir.9NG107400, Pavir.1NG478600, Pavir.9NG144300, Pavir.8KG208300, Pavir.5KG604500, Pavir.5KG473500, Pavir.9KG164500, Pavir.1KG248200, Pavir.5KG168100, Pavir.5NG455900,
Pavir.1NG067800, Pavir.9KG426900, Pavir.9NG760700, Pavir.3KG349400, Pavir.2KG388100, Pavir.7NG278500, Pavir.2NG603500, Pavir.5KG691900, Pavir.7KG261500, Pavir.1KG103700, Pavir.7NG178300, Pavir.9NG175900, Pavir.9NG220300, Pavir.7NG201600, Pavir.9KG479800, Pavir.9NG701600, Pavir.5KG600500, Pavir.6KG037800, Pavir.5KG089400, Pavir.2NG142600, Pavir.9NG610100, Pavir.6NG034900, Pavir.9KG423000, Pavir.8NG092100, Pavir.7NG304600,
Pavir.9NG685100, Pavir.1KG003000, Pavir.7KG175700, Pavir.8NG024800, Pavir.J495200, Pavir.6NG077000, Pavir.2NG109100, Pavir.2NG525400, Pavir.1NG260300, Pavir.9KG637700, Pavir.2KG295500, Pavir.7KG072500, Pavir.5NG604300, Pavir.9KG477600, Pavir.8KG000900, Pavir.3NG241500, Pavir.3NG015100, Pavir.9KG027300, Pavir.5KG166600, Pavir.9NG743000, Pavir.9KG358900, Pavir.1KG076100, Pavir.J612300, Pavir.3KG290700, Pavir.5NG411400,
Pavir.9NG596900, Pavir.1KG420300, Pavir.9KG173100, Pavir.1KG175900, Pavir.2NG550600, Pavir.5KG197100, Pavir.3KG371500, Pavir.9NG583400, Pavir.2KG575200, Pavir.9KG348800, Pavir.3KG171500, Pavir.4KG059600, Pavir.9KG640300, Pavir.6NG052800, Pavir.3KG255500, Pavir.9NG068100, Pavir.5KG409800, Pavir.2NG530500, Pavir.6KG380100, Pavir.J591100, Pavir.J207700, Pavir.9KG432300, Pavir.1KG517000, Pavir.J549400, Pavir.5KG460000,
Pavir.3KG527100, Pavir.8KG208400, Pavir.8NG279100, Pavir.4KG041300, Pavir.9KG570700, Pavir.5KG219400, Pavir.5KG202600, Pavir.2KG327900, Pavir.4NG340800, Pavir.3NG183000, Pavir.1KG097500, Pavir.3NG123700, Pavir.5NG544100, Pavir.4KG038700, Pavir.5KG611900, Pavir.1KG456800, Pavir.1KG231200, Pavir.4NG312600, Pavir.2NG622000, Pavir.5NG107600, Pavir.2NG536200, Pavir.2KG028000, Pavir.6KG320400, Pavir.5KG595600, Pavir.8NG248800,
Pavir.9KG505600, Pavir.5KG006600, Pavir.5KG681300, Pavir.6NG184600, Pavir.9NG068200, Pavir.4KG388000, Pavir.7KG307800, Pavir.2KG538300, Pavir.5KG702900, Pavir.1KG314400, Pavir.4NG043900, Pavir.2NG233500, Pavir.2KG516700, Pavir.9NG658400, Pavir.J574600, Pavir.J012300, Pavir.9NG486200, Pavir.8KG397600, Pavir.9NG754000, Pavir.5NG179500, Pavir.2KG530600, Pavir.9KG467500, Pavir.5NG491300, Pavir.9NG364500, Pavir.7KG376100,
Pavir.5KG714600
